Pathway: Flavone and flavonol biosynthesis - Erythranthe guttata (spotted monkey flower)
KEGG pathway egt00944
Organism: Erythranthe guttata (spotted monkey flower) (Eukaryotes > Plants > Eudicots > Lopseed family)
The steps and any description are KEGG's general ones. This genome's genes are matched to them by orthology.
Class: Metabolism > Biosynthesis of other secondary metabolites

Flavones and flavonols (3-hydroxyflavones) are common flavonoids in the plant kingdom. They are synthesized as part of the flavonoid modification pathways in aglycone and glucoside forms.

## Reactions
Apigenin => Luteolin. Apigenin + [Reduced NADPH---hemoprotein reductase] + Oxygen <=> Luteolin + [Oxidized NADPH---hemoprotein reductase] + H2O (R06537, EC 1.14.14.82). Catalysed by flavonoid 3'-monooxygenase: TT7 (105958663), 105973421.
Kaempferol => Quercetin. Kaempferol + [Reduced NADPH---hemoprotein reductase] + Oxygen <=> Quercetin + [Oxidized NADPH---hemoprotein reductase] + H2O (R06538, EC 1.14.14.82). Catalysed by flavonoid 3'-monooxygenase: TT7, 105973421.
Quercetin => Isoquercitrin. UDP-glucose + Quercetin <=> UDP + Isoquercitrin (R02158, EC 2.4.1.91). Catalysed by flavonol 3-O-glucosyltransferase: 105961370.
Myricetin => Laricitrin. Myricetin + S-Adenosyl-L-methionine <=> Laricitrin + S-Adenosyl-L-homocysteine (R06815, EC 2.1.1.267). Catalysed by flavonoid O-methyltransferase: 105958570, 105958584, 105970959, 105952615, 105950082, 105952640, 105958578.
Laricitrin => Syringetin. Laricitrin + S-Adenosyl-L-methionine <=> Syringetin + S-Adenosyl-L-homocysteine (R06816, EC 2.1.1.267). Catalysed by flavonoid O-methyltransferase: 105958570, 105958584, 105970959, 105952615, 105950082, 105952640, 105958578.
Kaempferol => Kaempferol 3-O-glucoside. Kaempferol + UDP-glucose <=> Kaempferol 3-O-glucoside + UDP (R06611, EC 2.4.1.91). Catalysed by flavonol 3-O-glucosyltransferase: 105961370.
